AMP biosynthesis via de novo pathway in Vagococcus teuberi

Class: Purine metabolism. Proteins placed by automatic annotation (unreviewed entries).

Sub-pathway: AMP from IMP
Step 1 of 2: adenylosuccinate synthase (EC 6.3.4.4). Genes: purA (BHY08_00070, A0A1J0A382)
  IMP + L-aspartate + GTP = N(6)-(1,2-dicarboxyethyl)-AMP + GDP + phosphate + 2 H(+) [RHEA:15753]
Step 2 of 2: adenylosuccinate lyase (EC 4.3.2.2). Genes: BHY08_07505 (A0A1J0A6Z5)
  N(6)-(1,2-dicarboxyethyl)-AMP = fumarate + AMP [RHEA:16853]
  (2S)-2-[5-amino-1-(5-phospho-beta-D-ribosyl)imidazole-4-carboxamido]succinate = 5-amino-1-(5-phospho-beta-D-ribosyl)imidazole-4-carboxamide + fumarate [RHEA:23920]
